UDP-alpha-D-xylose biosynthesis in Martinezella jaguaris

Class: Nucleotide-sugar biosynthesis. Proteins placed by automatic annotation (unreviewed entries).

Other members. Genes: CCGE525_01070 (A0A387FMU0), CCGE525_24315 (A0A387G0T9)
